Organism: Pteropus vampyrus. Proteins placed by automatic annotation (unreviewed entries).

Sub-pathway: protein N(6)-(lipoyl)lysine from lipoate
Step 2 of 2: lipoyl amidotransferase (EC 2.3.1.200). Genes: LIPT1 (A0A6P3RS69)
  N(6)-[(R)-lipoyl]-L-lysyl-[glycine-cleavage complex H protein] + L-lysyl-[lipoyl-carrier protein] = L-lysyl-[glycine-cleavage complex H protein] + N(6)-[(R)-lipoyl]-L-lysyl-[lipoyl-carrier protein] [RHEA:16413]
  (R)-lipoyl-5'-AMP + L-lysyl-[lipoyl-carrier protein] = N(6)-[(R)-lipoyl]-L-lysyl-[lipoyl-carrier protein] + AMP + 2 H(+) [RHEA:20473]

Pathway: protein lipoylation via exogenous pathway (protein modification) in Pteropus vampyrus.
